L-methionine biosynthesis via de novo pathway in Hanseniaspora valbyensis NRRL Y-1626

Class: Amino-acid biosynthesis. Proteins placed by automatic annotation (unreviewed entries).

Sub-pathway: L-homoserine from L-aspartate
Step 2 of 3: aspartate-semialdehyde dehydrogenase (EC 1.2.1.11). Genes: HANVADRAFT_28293 (A0A1B7T1P1)
  L-aspartate 4-semialdehyde + phosphate + NADP(+) = 4-phospho-L-aspartate + NADPH + H(+) [RHEA:24284]
Step 3 of 3: homoserine dehydrogenase (EC 1.1.1.3). Genes: HANVADRAFT_21176 (A0A1B7T7W1)
  L-homoserine + NADP(+) = L-aspartate 4-semialdehyde + NADPH + H(+) [RHEA:15761]

Not placed at a step:
Other members. Genes: HANVADRAFT_50935 (A0A1B7TK18)
